A KEGG organism pathway
Organism: Rhizobium grahamii (Prokaryotes > Bacteria > Alphaproteobacteria > Rhizobium)
Genes are placed on KEGG's reference pathway by orthology. The organism may not use every step.

## Reaction sequence 1
(1) Pyruvate => (S)-2-Acetolactate. (S)-2-Acetolactate + CO2 <=> 2 Pyruvate (R00226, EC 2.2.1.6). Catalysed by acetolactate synthase I/II/III large subunit: FZ934_08980, FZ934_09645, FZ934_09760, alsS (FZ934_25670); acetolactate synthase I/III small subunit: ilvN (FZ934_08975).
(2) (S)-2-Acetolactate <=> 3-Hydroxy-3-methyl-2-oxobutanoic acid (R05071, EC 1.1.1.86). Catalysed by ketol-acid reductoisomerase: ilvC (FZ934_08865).
(3) 3-Hydroxy-3-methyl-2-oxobutanoic acid <=> (R)-2,3-Dihydroxy-3-methylbutanoate. (R)-2,3-Dihydroxy-3-methylbutanoate + NADP+ <=> 3-Hydroxy-3-methyl-2-oxobutanoic acid + NADPH + H+ (R04440, EC 1.1.1.86). Catalysed by ketol-acid reductoisomerase: ilvC.
Alternative to steps 2-3: (S)-2-Acetolactate => (R)-2,3-Dihydroxy-3-methylbutanoate. (R)-2,3-Dihydroxy-3-methylbutanoate + NADP+ <=> (S)-2-Acetolactate + NADPH + H+ (R04439, EC 1.1.1.86). Catalysed by ketol-acid reductoisomerase: ilvC.
(4) (R)-2,3-Dihydroxy-3-methylbutanoate => 3-Methyl-2-oxobutanoic acid. (R)-2,3-Dihydroxy-3-methylbutanoate <=> 3-Methyl-2-oxobutanoic acid + H2O (R04441, EC 4.2.1.9). Catalysed by dihydroxy-acid dehydratase: ilvD (FZ934_04690).
(5) 3-Methyl-2-oxobutanoic acid => L-Valine. L-Valine + 2-Oxoglutarate <=> 3-Methyl-2-oxobutanoic acid + L-Glutamate (R01214, EC 2.6.1.42). Catalysed by branched-chain amino acid aminotransferase: FZ934_02635, FZ934_23665.
(6) New starting compound: 2-Oxobutanoate => (S)-2-Aceto-2-hydroxybutanoate. Pyruvate + 2-Oxobutanoate <=> (S)-2-Aceto-2-hydroxybutanoate + CO2 (R08648, EC 2.2.1.6). Catalysed by acetolactate synthase I/II/III large subunit: FZ934_08980, FZ934_09645, FZ934_09760, alsS; acetolactate synthase I/III small subunit: ilvN.
(7) (S)-2-Aceto-2-hydroxybutanoate <=> (R)-3-Hydroxy-3-methyl-2-oxopentanoate (R05069, EC 1.1.1.86). Catalysed by ketol-acid reductoisomerase: ilvC.
(8) (R)-3-Hydroxy-3-methyl-2-oxopentanoate <=> (R)-2,3-Dihydroxy-3-methylpentanoate. (R)-2,3-Dihydroxy-3-methylpentanoate + NADP+ <=> (R)-3-Hydroxy-3-methyl-2-oxopentanoate + NADPH + H+ (R05068, EC 1.1.1.86). Catalysed by ketol-acid reductoisomerase: ilvC.
(9) (R)-2,3-Dihydroxy-3-methylpentanoate => (S)-3-Methyl-2-oxopentanoic acid. (R)-2,3-Dihydroxy-3-methylpentanoate <=> (S)-3-Methyl-2-oxopentanoic acid + H2O (R05070, EC 4.2.1.9). Catalysed by dihydroxy-acid dehydratase: ilvD.
(10) (S)-3-Methyl-2-oxopentanoic acid => L-Isoleucine. L-Isoleucine + 2-Oxoglutarate <=> (S)-3-Methyl-2-oxopentanoic acid + L-Glutamate (R02199, EC 2.6.1.42). Catalysed by branched-chain amino acid aminotransferase: FZ934_02635, FZ934_23665.

## Reaction sequence 2
(1) 3-Methyl-2-oxobutanoic acid + Acetyl-CoA => alpha-Isopropylmalate. alpha-Isopropylmalate + CoA <=> Acetyl-CoA + 3-Methyl-2-oxobutanoic acid + H2O (R01213, EC 2.3.3.13). Catalysed by 2-isopropylmalate synthase: FZ934_03645, leuA (FZ934_10515).
(2) alpha-Isopropylmalate <=> (2R,3S)-3-Isopropylmalate. alpha-Isopropylmalate <=> 2-Isopropylmaleate + H2O (R03968, EC 4.2.1.33). Catalysed by 3-isopropylmalate/(R)-2-methylmalate dehydratase large subunit: leuC (FZ934_15525); 3-isopropylmalate/(R)-2-methylmalate dehydratase small subunit: leuD (FZ934_15960). Then: (2R,3S)-3-Isopropylmalate <=> 2-Isopropylmaleate + H2O (R04001, EC 4.2.1.33). Catalysed by 3-isopropylmalate/(R)-2-methylmalate dehydratase large subunit: leuC; 3-isopropylmalate/(R)-2-methylmalate dehydratase small subunit: leuD.
(3) (2R,3S)-3-Isopropylmalate => 4-Methyl-2-oxopentanoate. (2R,3S)-3-Isopropylmalate + NAD+ <=> (2S)-2-Isopropyl-3-oxosuccinate + NADH + H+ (R04426, EC 1.1.1.85). Catalysed by 3-isopropylmalate dehydrogenase: leuB (FZ934_15950). Then: 4-Methyl-2-oxopentanoate + CO2 <=> (2S)-2-Isopropyl-3-oxosuccinate (R01652). Non-enzymatic.

## Reaction sequence 3 (genes listed for only part of it)
(1) Pyruvate => (R)-2-Methylmalate. Reaction R07399. No gene is listed for this step.
(2) (R)-2-Methylmalate => 2-Methylmaleate. (R)-2-Methylmalate <=> 2-Methylmaleate + H2O (R03896, EC 4.2.1.35). Catalysed by 3-isopropylmalate/(R)-2-methylmalate dehydratase large subunit: leuC; 3-isopropylmalate/(R)-2-methylmalate dehydratase small subunit: leuD.
(3) 2-Methylmaleate => D-erythro-3-Methylmalate. 2-Methylmaleate + H2O <=> D-erythro-3-Methylmalate (R03898, EC 4.2.1.35). Catalysed by 3-isopropylmalate/(R)-2-methylmalate dehydratase large subunit: leuC; 3-isopropylmalate/(R)-2-methylmalate dehydratase small subunit: leuD.
(4) D-erythro-3-Methylmalate => 2-Oxobutanoate. 2-Oxobutanoate + CO2 + NADH + H+ <=> D-erythro-3-Methylmalate + NAD+ (R00994, EC 1.1.1.85). Catalysed by 3-isopropylmalate dehydrogenase: leuB.

## Further reactions
L-Threonine => 2-Oxobutanoate. L-Threonine <=> 2-Oxobutanoate + Ammonia (R00996, EC 4.3.1.19). Catalysed by threonine dehydratase: ilvA (FZ934_05335), FZ934_13230; L-serine/L-threonine ammonia-lyase: FZ934_15955.
L-Leucine <=> 4-Methyl-2-oxopentanoate. L-Leucine + 2-Oxoglutarate <=> 4-Methyl-2-oxopentanoate + L-Glutamate (R01090, EC 2.6.1.42). Catalysed by branched-chain amino acid aminotransferase: FZ934_02635, FZ934_23665.

Name of this pathway: Valine, leucine and isoleucine biosynthesis - Rhizobium grahamii
KEGG pathway rgr00290
Class: Metabolism > Amino acid metabolism

## Modules complete in this genome
Valine/isoleucine biosynthesis, pyruvate => valine / 2-oxobutanoate => isoleucine (M00019)
Isoleucine biosynthesis, threonine => 2-oxobutanoate => isoleucine (M00570)
Leucine biosynthesis, 2-oxoisovalerate => 2-oxoisocaproate (M00432)
